Heme biosynthesis in Mycobacteroides abscessus ATCC 19977

Genome GCF_000069185.1 (Actinomycetota); 11 of 14 orthologous groups present.

- GlnS, Glutamyl-tRNA synthetase (COG0008; EC 6.1.1.17): MAB_RS01545 (WP_005112955.1, 291 aa), MAB_RS16720 (WP_005081448.1, 496 aa)
- HemA, Glutamyl-tRNA reductase (COG0373; EC 1.2.1.70): MAB_RS20250 (WP_005061882.1, 443 aa)
- HemL, Glutamate-1-semialdehyde aminotransferase (COG0001; EC 5.4.3.8): MAB_RS20175 (WP_005112123.1, 434 aa)
- HemB, Delta-aminolevulinic acid dehydratase (porphobilinogen synthase) (COG0113; EC 4.2.1.24): MAB_RS20235 (WP_005080287.1, 327 aa)
- HemC, Porphobilinogen deaminase (COG0181; EC 2.5.1.61): MAB_RS20245 (WP_005061881.1, 306 aa)
- HemD, Uroporphyrinogen-III synthase (COG1587; EC 4.2.1.75): MAB_RS17865 (WP_005080996.1, 384 aa), MAB_RS20240 (WP_005080286.1, 549 aa)
- HemE, Uroporphyrinogen-III decarboxylase (COG0407; EC 4.1.1.37): MAB_RS15150 (WP_050546855.1, 364 aa)
- HemN, Coproporphyrinogen III oxidase, SAM-dependent (COG0635; EC 1.3.98.3): MAB_RS08575 (WP_005087641.1, 388 aa)
- HemY, Protoporphyrinogen IX oxidase (COG1232; EC 1.3.3.4): MAB_RS15145 (WP_005111510.1, 458 aa)
- HemH, Protoheme ferro-lyase (ferrochelatase) (COG0276; EC 4.99.1.1): MAB_RS13810 (WP_005082256.1, 340 aa)
- CysG2, Siroheme synthase (precorrin-2 oxidase/ferrochelatase domain) (COG1648; EC 1.3.1.76): MAB_RS15935 (WP_005088280.1, 398 aa)
Not found in this genome: HemF (COG0408), FldA (COG0716), HemJ (COG1981)
